A KEGG organism pathway
Organism: Aminobacterium sp. MB27-C1 (Prokaryotes > Bacteria > Synergistota > Aminobacterium)
Projected from a reference pathway through KEGG orthologs, so not all of it need apply to this organism.

[Reactions]
Ubiquinone + NADH + H+ => Ubiquinol + NAD+. Ubiquinone + NADH + H+ + 4 H+ <=> Ubiquinol + NAD+ + 4 H+ (R11945, EC 7.1.1.2). Catalysed by NADH-quinone oxidoreductase subunit E: nuoE (RBH88_02975), nuoE (RBH88_01830); NADH-quinone oxidoreductase subunit F: RBH88_01840, RBH88_02970.

[Other genes on the map]
RBH88_05205: V-type ATP synthase subunit A [K02117; EC 7.1.2.2, 7.2.2.1]
RBH88_06055: V-type ATP synthase subunit A [K02117; EC 7.1.2.2, 7.2.2.1]
RBH88_05210: V-type ATP synthase subunit B [K02118]
RBH88_06050: V-type ATP synthase subunit B [K02118]
RBH88_05195: V-type ATPase subunit [K02119]
RBH88_06065: V-type ATPase subunit [K02119]
RBH88_05215: V-type ATP synthase subunit D [K02120]
RBH88_06045: V-type ATP synthase subunit D [K02120]
RBH88_06070: V-type ATP synthase subunit E family protein [K02121]
RBH88_06060: V-type ATP synthase subunit F [K02122]
RBH88_06085: cell envelope biogenesis protein TolA [K02107]
RBH88_05180: V-type ATPase 116kDa subunit family protein [K02123]
RBH88_06080: V-type ATPase 116kDa subunit family protein [K02123]
RBH88_05185: ATPase [K02124]
RBH88_06075: V-type ATP synthase subunit K [K02124]
RBH88_03910: putative manganese-dependent inorganic diphosphatase [K15986; EC 3.6.1.1]

The pathway described above: Oxidative phosphorylation - Aminobacterium sp. MB27-C1
KEGG pathway amiz00190
Class: Metabolism > Energy metabolism

[Modules complete in this genome]
V/A-type ATPase, prokaryotes (M00159)
